Solute transport > carrier-mediated transport > MFS superfamily > SP family
Lotus japonicus, MapMan bin assignment (MapMan store resource 543)

Identifier: 24.2.2.1
Parent bin: Solute transport > carrier-mediated transport > MFS superfamily
Child terms with annotated genes: Solute transport > carrier-mediated transport > MFS superfamily > SP family > hexose transporter (SGB/GlcT) (5); Solute transport > carrier-mediated transport > MFS superfamily > SP family > hexose transporter (VGT) (2); Solute transport > carrier-mediated transport > MFS superfamily > SP family > inositol transporter (INT) (12); Solute transport > carrier-mediated transport > MFS superfamily > SP family > monosaccharide transporter (AZT) (4); Solute transport > carrier-mediated transport > MFS superfamily > SP family > monosaccharide transporter (ERD6) (11); Solute transport > carrier-mediated transport > MFS superfamily > SP family > monosaccharide transporter (STP) (22); Solute transport > carrier-mediated transport > MFS superfamily > SP family > polyol/monosaccharide transporter (PLT) (14)

Solute transport > carrier-mediated transport > MFS superfamily > SP family > hexose transporter (SGB/GlcT) (5):
- lotjagi1g1v0548100
- lotjagi2g1v0074800
- lotjagi2g1v0218900
- lotjagi3g1v0367100
- lotjagi6g1v0022400

Solute transport > carrier-mediated transport > MFS superfamily > SP family > hexose transporter (VGT) (2):
lotjagi3g1v0490300 lotjagi3g1v0543200

Solute transport > carrier-mediated transport > MFS superfamily > SP family > inositol transporter (INT) (12):
lotjagi1g1v0554400, lotjagi4g1v0008000, lotjagi4g1v0361100, lotjagi4g1v0361200, lotjagi4g1v0361300, lotjagi5g1v0363500, lotjagi5g1v0363700, lotjagi6g1v0212100, lotjagi6g1v0212400, lotjagi6g1v0285500, lotjagi6g1v0285600, lotjagi6g1v0312500

Solute transport > carrier-mediated transport > MFS superfamily > SP family > monosaccharide transporter (AZT) (4):
- lotjagi1g1v0555500
- lotjagi1g1v0568900
- lotjagi2g1v0353200
- lotjagi4g1v0138900

Solute transport > carrier-mediated transport > MFS superfamily > SP family > monosaccharide transporter (ERD6) (11):
lotjagi1g1v0731500, lotjagi1g1v0731600, lotjagi1g1v0731700, lotjagi1g1v0731800, lotjagi1g1v0731900, lotjagi1g1v0732000, lotjagi1g1v0776000, lotjagi4g1v0118100, lotjagi4g1v0347800, lotjagi5g1v0015500, lotjagi6g1v0304100

Solute transport > carrier-mediated transport > MFS superfamily > SP family > monosaccharide transporter (STP) (22):
lotjagi1g1v0146300, lotjagi1g1v0242200, lotjagi2g1v0023100, lotjagi2g1v0023300, lotjagi2g1v0222000, lotjagi2g1v0289800, lotjagi2g1v0431400, lotjagi2g1v0456100, lotjagi3g1v0057200, lotjagi3g1v0099600, lotjagi4g1v0048400, lotjagi4g1v0283300, lotjagi4g1v0446900, lotjagi4g1v0447000, lotjagi4g1v0451500, lotjagi5g1v0315400, lotjagi5g1v0315600, lotjagi5g1v0352500, lotjagi6g1v0207500, lotjagi6g1v0339500, lotjagi6g1v0340500_lc, lotjagi6g1v0340700_lc

Solute transport > carrier-mediated transport > MFS superfamily > SP family > polyol/monosaccharide transporter (PLT) (14):
lotjagi1g1v0570100, lotjagi2g1v0216700, lotjagi2g1v0391400, lotjagi2g1v0391500, lotjagi2g1v0391600, lotjagi3g1v0443100, lotjagi3g1v0456100, lotjagi3g1v0506600, lotjagi3g1v0515100, lotjagi4g1v0115700, lotjagi4g1v0115900, lotjagi4g1v0116000, lotjagi5g1v0078900, lotjagi6g1v0334900
